A KEGG organism pathway
Organism: Mycobacterium kiyosense (Prokaryotes > Bacteria > Actinomycetota > Mycobacterium)
Projected from a reference pathway through KEGG orthologs, so not all of it need apply to this organism.
Only part of this genome's gene assignments is listed here.

## Reaction sequence 1 (genes listed for only part of it)
1. Acetyl-CoA => Malonyl-CoA. ATP + Acetyl-CoA + HCO3- <=> ADP + Orthophosphate + Malonyl-CoA (R00742, EC 6.4.1.2). Catalysed by acetyl-CoA/propionyl-CoA/long-chain acyl-CoA carboxylase, biotin carboxylase, biotin carboxyl carrier protein: IWGMT90018_12890; acetyl-CoA/propionyl-CoA carboxylase carboxyl transferase subunit: accD6 (IWGMT90018_24100).
2. Malonyl-CoA + Acyl-carrier protein => Malonyl-[acyl-carrier protein]. Malonyl-CoA + Acyl-carrier protein <=> CoA + Malonyl-[acyl-carrier protein] (R01626, EC 2.3.1.39, 2.3.1.-). Catalysed by [acyl-carrier-protein] S-malonyltransferase: fabD2 (IWGMT90018_09810), fabD (IWGMT90018_24150); fatty acid synthase, bacteria type: IWGMT90018_41140.
3. Long-chain acyl-CoA + Malonyl-[acyl-carrier protein] => Long-chain 3-oxoacyl-[acyl-carrier protein]. Long-chain acyl-CoA + Malonyl-[acyl-carrier protein] <=> Long-chain 3-oxoacyl-[acyl-carrier protein] + CoA + CO2 (R13257, EC 2.3.1.301). Catalysed by mycobacterial beta-ketoacyl-[acyl-carrier protein] synthase III: fabH (IWGMT90018_08660).
4. From the product of step 2: Long-chain acyl-[acyl-carrier protein] + Malonyl-[acyl-carrier protein] => Long-chain 3-oxoacyl-[acyl-carrier protein]. Long-chain acyl-[acyl-carrier protein] + Malonyl-[acyl-carrier protein] <=> Long-chain 3-oxoacyl-[acyl-carrier protein] + CO2 + Acyl-carrier protein (R13258, EC 2.3.1.293). Catalysed by meromycolic acid 3-oxoacyl-[acyl-carrier protein] synthase I: kasA (IWGMT90018_24130).
5. Long-chain 3-oxoacyl-[acyl-carrier protein] => Long-chain (3R)-3-hydroxyacyl-[acyl-carrier protein]. Reaction R13259.
6. Long-chain (3R)-3-hydroxyacyl-[acyl-carrier protein] => Long-chain trans-2-enoyl-[acyl-carrier protein]. Long-chain (3R)-3-hydroxyacyl-[acyl-carrier protein] <=> Long-chain trans-2-enoyl-[acyl-carrier protein] + H2O (R13260, EC 4.2.1.-). Catalysed by meromycolic acid (3R)-3-hydroxyacyl-[acyl-carrier protein] dehydratase HadB: hadB (IWGMT90018_09650).
7. Long-chain trans-2-enoyl-[acyl-carrier protein] => Long-chain acyl-[acyl-carrier protein]. Long-chain acyl-[acyl-carrier protein] + NAD+ <=> Long-chain trans-2-enoyl-[acyl-carrier protein] + NADH + H+ (R13261, EC 1.3.1.118). Catalysed by meromycolic acid enoyl-[acyl-carrier protein] reductase: inhA (IWGMT90018_34860).
8. From the product of step 2: Very-long-chain acyl-[acyl-carrier protein] + Malonyl-[acyl-carrier protein] => Very-long-chain 3-oxoacyl-[acyl-carrier protein]. Very-long-chain acyl-[acyl-carrier protein] + Malonyl-[acyl-carrier protein] <=> Very-long-chain 3-oxoacyl-[acyl-carrier protein] + CO2 + Acyl-carrier protein (R13262, EC 2.3.1.293). Catalysed by meromycolic acid 3-oxoacyl-[acyl-carrier protein] synthase I: kasA.
9. Very-long-chain 3-oxoacyl-[acyl-carrier protein] => Very-long-chain (3R)-3-hydroxyacyl-[acyl-carrier protein]. Reaction R13263.
10. Very-long-chain (3R)-3-hydroxyacyl-[acyl-carrier protein] => Very-long-chain trans-2-enoyl-[acyl-carrier protein]. Very-long-chain (3R)-3-hydroxyacyl-[acyl-carrier protein] <=> Very-long-chain trans-2-enoyl-[acyl-carrier protein] + H2O (R13264, EC 4.2.1.-). Catalysed by meromycolic acid (3R)-3-hydroxyacyl-[acyl-carrier protein] dehydratase HadB: hadB.
11. Very-long-chain trans-2-enoyl-[acyl-carrier protein] => Very-long-chain acyl-[acyl-carrier protein]. Very-long-chain acyl-[acyl-carrier protein] + NAD+ <=> Very-long-chain trans-2-enoyl-[acyl-carrier protein] + NADH + H+ (R13265, EC 1.3.1.118). Catalysed by meromycolic acid enoyl-[acyl-carrier protein] reductase: inhA.
12. From the product of step 2: Ultra-long-chain mono-unsaturated acyl-[acyl-carrier protein] + Malonyl-[acyl-carrier protein] => Ultra-long-chain mono-unsaturated 3-oxo-fatty acyl-[acyl-carrier protein]. Ultra-long-chain mono-unsaturated acyl-[acyl-carrier protein] + Malonyl-[acyl-carrier protein] <=> Ultra-long-chain mono-unsaturated 3-oxo-fatty acyl-[acyl-carrier protein] + CO2 + Acyl-carrier protein (R13266, EC 2.3.1.293). Catalysed by meromycolic acid 3-oxoacyl-[acyl-carrier protein] synthase I: kasA.
13. Ultra-long-chain mono-unsaturated 3-oxo-fatty acyl-[acyl-carrier protein] => Ultra-long-chain mono-unsaturated (3R)-3-hydroxyacyl-[acyl-carrier protein]. Reaction R13267.
14. Ultra-long-chain mono-unsaturated (3R)-3-hydroxyacyl-[acyl-carrier protein] => Ultra-long-chain mono-unsaturated trans-2-enoyl-[acyl-carrier protein]. Ultra-long-chain mono-unsaturated (3R)-3-hydroxyacyl-[acyl-carrier protein] <=> Ultra-long-chain mono-unsaturated trans-2-enoyl-[acyl-carrier protein] + H2O (R13268, EC 4.2.1.-). Catalysed by meromycolic acid (3R)-3-hydroxyacyl-[acyl-carrier protein] dehydratase HadB: hadB.
15. Ultra-long-chain mono-unsaturated trans-2-enoyl-[acyl-carrier protein] => Ultra-long-chain mono-unsaturated acyl-[acyl-carrier protein]. Ultra-long-chain mono-unsaturated acyl-[acyl-carrier protein] + NAD+ <=> Ultra-long-chain mono-unsaturated trans-2-enoyl-[acyl-carrier protein] + NADH + H+ (R13269, EC 1.3.1.118). Catalysed by meromycolic acid enoyl-[acyl-carrier protein] reductase: inhA.
16. From the product of step 2: Ultra-long-chain di-unsaturated acyl-[acyl-carrier protein] + Malonyl-[acyl-carrier protein] => Ultra-long-chain di-unsaturated 3-oxo-fatty acyl-[acyl-carrier protein]. Ultra-long-chain di-unsaturated acyl-[acyl-carrier protein] + Malonyl-[acyl-carrier protein] <=> Ultra-long-chain di-unsaturated 3-oxo-fatty acyl-[acyl-carrier protein] + CO2 + Acyl-carrier protein (R13270, EC 2.3.1.294). Catalysed by meromycolic acid 3-oxoacyl-[acyl-carrier protein] synthase II: IWGMT90018_24120, IWGMT90018_57110.
17. Ultra-long-chain di-unsaturated 3-oxo-fatty acyl-[acyl-carrier protein] => Ultra-long-chain di-unsaturated (3R)-3-hydroxyacyl-[acyl-carrier protein]. Reaction R13271.
18. Ultra-long-chain di-unsaturated (3R)-3-hydroxyacyl-[acyl-carrier protein] => Ultra-long-chain di-unsaturated trans-2-enoyl-[acyl-carrier protein]. Ultra-long-chain di-unsaturated (3R)-3-hydroxyacyl-[acyl-carrier protein] <=> Ultra-long-chain di-unsaturated trans-2-enoyl-[acyl-carrier protein] + H2O (R13272, EC 4.2.1.-). Catalysed by meromycolic acid (3R)-3-hydroxyacyl-[acyl-carrier protein] dehydratase HadB: hadB.
19. Ultra-long-chain di-unsaturated trans-2-enoyl-[acyl-carrier protein] => Ultra-long-chain di-unsaturated acyl-[acyl-carrier protein]. Ultra-long-chain di-unsaturated acyl-[acyl-carrier protein] + NAD+ <=> Ultra-long-chain di-unsaturated trans-2-enoyl-[acyl-carrier protein] + NADH + H+ (R13273, EC 1.3.1.118). Catalysed by meromycolic acid enoyl-[acyl-carrier protein] reductase: inhA.

## Further reactions
Very-long-chain acyl-CoA => Very-long-chain alpha-carboxyacyl-CoA. ATP + Very-long-chain acyl-CoA + HCO3- <=> ADP + Orthophosphate + Very-long-chain alpha-carboxyacyl-CoA (R13256, EC 6.4.1.-). Catalysed by acetyl-CoA/propionyl-CoA/long-chain acyl-CoA carboxylase, biotin carboxylase, biotin carboxyl carrier protein: IWGMT90018_12890; acyl-CoA carboxylase epsilon subunit: IWGMT90018_12930.
Meromycolic acid => Meromycoloyl-[acp Pks13]. ATP + Meromycolic acid + Acyl-carrier protein <=> AMP + Diphosphate + Meromycoloyl-[acp Pks13] (R13274, EC 6.2.1.-). Catalysed by fatty acyl-AMP ligase FadD32: fadD32 (IWGMT90018_61470).
Trehalose monomycolate => Trehalose dimycolate. 2 Trehalose monomycolate <=> alpha,alpha-Trehalose + Trehalose dimycolate (R13277, EC 2.3.1.122). Catalysed by diacylglycerol O-acyltransferase / trehalose O-mycolyltransferase / mycolyltransferase Ag85: fbpC (IWGMT90018_03330), fbpB_1 (IWGMT90018_21420), fbpB_2 (IWGMT90018_29420), fbpB_3 (IWGMT90018_61510).
Trehalose monomycolate => mAGP. Trehalose monomycolate + AGP <=> alpha,alpha-Trehalose + mAGP (R13278, EC 2.3.1.-). Catalysed by diacylglycerol O-acyltransferase / trehalose O-mycolyltransferase / mycolyltransferase Ag85: fbpC, fbpB_1, fbpB_2, fbpB_3.
Trehalose monomycolate + D-Glucose => Glucose monomycolate. Trehalose monomycolate + D-Glucose <=> alpha,alpha-Trehalose + Glucose monomycolate (R13280, EC 2.3.1.-). Catalysed by diacylglycerol O-acyltransferase / trehalose O-mycolyltransferase / mycolyltransferase Ag85: fbpC, fbpB_1, fbpB_2, fbpB_3.
Trehalose dimycolate => Mycolic acid. Trehalose dimycolate + H2O <=> Mycolic acid + Trehalose monomycolate (R13279). Catalysed by trehalose dimycolate hydrolase: cut3 (IWGMT90018_10920).
Apo-[acyl-carrier protein] => Acyl-carrier protein. CoA + Apo-[acyl-carrier protein] <=> Adenosine 3',5'-bisphosphate + Acyl-carrier protein (R01625, EC 2.7.8.7). Catalysed by holo-[acyl-carrier protein] synthase: acpS (IWGMT90018_41120).

## Other genes on the map
desA1_1 (IWGMT90018_20980): putative acyl-[acyl-carrier-protein] desaturase DesA1 [K03921; EC 1.14.19.2, 1.14.19.11, 1.14.19.26]
desA1_2 (IWGMT90018_55390): putative acyl-[acyl-carrier-protein] desaturase DesA1 [K03921; EC 1.14.19.2, 1.14.19.11, 1.14.19.26]
desA2 (IWGMT90018_50330): acyl-ACP desaturase [K03922; EC 1.14.19.2, 1.14.19.-]
umaA2 (IWGMT90018_07990): cyclopropane mycolic acid synthase PcaA [K26591]
mmaA4 (IWGMT90018_09730): hydroxy mycolic acid synthase MmaA4 [K26592]
cmaB (IWGMT90018_09740): methoxy mycolic acid synthase MmaA3 [K26593]
mmaA2 (IWGMT90018_09750): cyclopropane mycolic acid synthase MmaA2 [K26595]
cmaA2 (IWGMT90018_08340): cyclopropane mycolic acid synthase CmaA2 [K26596]

This pathway is Mycolic acid biosynthesis - Mycobacterium kiyosense.
KEGG pathway mky00074
Class: Metabolism > Lipid metabolism

Mycolic acids are alpha-alkyl, beta-hydroxy long-chain fatty acids, which are essential components of the cell walls of mycobacteria and related bacteria such as Nocardia and Rhodococcus. The structures of mycolic acids are composed of a meromycolic chain and an alpha-branch. Functional groups and carbon chain lengths vary depending on the genus, species and strain levels of bacteria. Corynebacteria also synthesize mycolic acids, called corynomycolic acids, which are shorter and less modified than mycobacterial mycolic acids. In mycobacteria, the biosynthetic pathway starts with de novo synthesis and elongation of fatty acids by FAS I and FAS II, respectively. FAS II products undergo further elongation, desaturation and modification to produce meromycolic acids, while carboxylation of very-long-chain acyl-CoA further elongated by FAS I yields carboxyacyl-CoA (alpha-branch). Mycolic beta-ketoester formed by condensation of the activated meromycolic chain and the carboxylated acyl chain, upon reduction, leads to the mature mycolate, TMM (trehalose monomycolate). Mycolyltransferase (Ag85) then catalyzes the transfer of a mycolate from TMM to the cell wall arabinogalactan and to other TMMs to form mAGP and TDM (trehalose dimycolate), respectively.
